Protein homeostasis > ubiquitin-proteasome system > N-degron pathways > Pro/N-degron pathway > GID ubiquitination complex > deubiquitinase component (GID6/UBP14)
Marchantia polymorpha, MapMan bin assignment (MapMan store resource 538)

Identifier: 19.2.1.3.1.6
Parent bin: Protein homeostasis > ubiquitin-proteasome system > N-degron pathways > Pro/N-degron pathway > GID ubiquitination complex

Genes assigned to this bin (1):
- mapoly0028s0083
